EMBL GEMs Propionibacterium cyclohexanicum DSM 16859: Fatty Acid Metabolism
Organism: Propionibacterium cyclohexanicum DSM 16859
3 reactions and 1 gene.
The model file names no subsystems; reactions are grouped by the subsystem or pathway that their identifiers have in BiGG, VMH, KEGG or MetaCyc, so a group may be only a fragment of its pathway.

- ATP + 9 CoA + 7 FAD + 8 H2O + 8 NAD+ + Octadecenoate (n-C18:1) → 9 Acetyl-CoA + AMP + 7 FADH2 + 8 H+ + 8 NADH + Diphosphate in the cytosol. FAO10, no gene assigned.
- Dodecanoate (n-C12:0) + 3 H+ + Malonyl-CoA + 2 NADPH → CO2 + CoA + H2O + 2 NADP+ + Tetradecanoate (n-C14:0) in the cytosol. Fatty acid synthase  n C140 (EC 2.3.1.85), encoded by WP_091968382.1.
- 3 H+ + Malonyl-CoA + 2 NADPH + Octadecanoate (n-C18:0) → CO2 + CoA + H2O + 2 NADP+ + Arachidic acid in the cytosol. FAS200, no gene assigned.